Carbohydrate metabolism > starch metabolism > degradation > hydrolysis and phosphorolysis > starch-debranching activities > isoamylase (ISA3)
Brassica oleracea, MapMan bin assignment (PLAZA 5.0)

Identifier: 3.2.3.3.2.1
Parent bin: Carbohydrate metabolism > starch metabolism > degradation > hydrolysis and phosphorolysis > starch-debranching activities

Genes assigned to this bin (1):
- BolC3t15740H
